A KEGG organism pathway
Organism: Fusobacterium vincentii 3_1_36A2 (Prokaryotes > Bacteria > Fusobacteriota > Fusobacterium)
Projected from a reference pathway through KEGG orthologs, so not all of it need apply to this organism.

Reactions
UDP-N-acetyl-alpha-D-glucosamine => UDP-N-acetyl-3-(1-carboxyvinyl)-D-glucosamine. Phosphoenolpyruvate + UDP-N-acetyl-alpha-D-glucosamine <=> UDP-N-acetyl-3-(1-carboxyvinyl)-D-glucosamine + Orthophosphate (R00660, EC 2.5.1.7). Catalysed by UDP-N-acetylglucosamine 1-carboxyvinyltransferase: HMPREF0946_01203.
UDP-N-acetyl-3-(1-carboxyvinyl)-D-glucosamine => UDP-N-acetylmuramate. UDP-N-acetylmuramate + NAD+ <=> UDP-N-acetyl-3-(1-carboxyvinyl)-D-glucosamine + NADH + H+ (R03191, EC 1.3.1.98). Catalysed by UDP-N-acetylmuramate dehydrogenase: HMPREF0946_01138.
UDP-N-acetylmuramate => UDP-N-acetylmuramoyl-L-alanine. ATP + UDP-N-acetylmuramate + L-Alanine <=> ADP + Orthophosphate + UDP-N-acetylmuramoyl-L-alanine (R03193, EC 6.3.2.8). Catalysed by UDP-N-acetylmuramate--alanine ligase: HMPREF0946_01139.
UDP-N-acetylmuramoyl-L-alanine => UDP-N-acetylmuramoyl-L-alanyl-D-glutamate. ATP + UDP-N-acetylmuramoyl-L-alanine + D-Glutamate <=> ADP + Orthophosphate + UDP-N-acetylmuramoyl-L-alanyl-D-glutamate (R02783, EC 6.3.2.9). Catalysed by UDP-N-acetylmuramoylalanine--D-glutamate ligase: HMPREF0946_01141.
UDP-N-acetylmuramoyl-L-alanyl-gamma-D-glutamyl-L-lysine + D-Alanyl-D-alanine => UDPMurNAc(oyl-L-Ala-D-gamma-Glu-L-Lys-D-Ala-D-Ala). ATP + UDP-N-acetylmuramoyl-L-alanyl-gamma-D-glutamyl-L-lysine + D-Alanyl-D-alanine <=> ADP + Orthophosphate + UDPMurNAc(oyl-L-Ala-D-gamma-Glu-L-Lys-D-Ala-D-Ala) (R04573, EC 6.3.2.10). Catalysed by UDP-N-acetylmuramoyl-tripeptide--D-alanyl-D-alanine ligase: HMPREF0946_01143.
UDPMurNAc(oyl-L-Ala-D-gamma-Glu-L-Lys-D-Ala-D-Ala) + di-trans,poly-cis-Undecaprenyl phosphate => MurAc(oyl-L-Ala-D-gamma-Glu-L-Lys-D-Ala-D-Ala)-diphospho-undecaprenol. UDPMurNAc(oyl-L-Ala-D-gamma-Glu-L-Lys-D-Ala-D-Ala) + di-trans,poly-cis-Undecaprenyl phosphate <=> UMP + MurAc(oyl-L-Ala-D-gamma-Glu-L-Lys-D-Ala-D-Ala)-diphospho-undecaprenol (R05629, EC 2.7.8.13). Catalysed by phospho-N-acetylmuramoyl-pentapeptide-transferase: HMPREF0946_01142.
MurAc(oyl-L-Ala-D-gamma-Glu-L-Lys-D-Ala-D-Ala)-diphospho-undecaprenol => Undecaprenyl-diphospho-N-acetylmuramoyl-(N-acetylglucosamine)-L-alanyl-gamma-D-glutamyl-L-lysyl-D-alanyl-D-alanine. MurAc(oyl-L-Ala-D-gamma-Glu-L-Lys-D-Ala-D-Ala)-diphospho-undecaprenol + UDP-N-acetyl-alpha-D-glucosamine <=> Undecaprenyl-diphospho-N-acetylmuramoyl-(N-acetylglucosamine)-L-alanyl-gamma-D-glutamyl-L-lysyl-D-alanyl-D-alanine + UDP (R05662, EC 2.4.1.227). Catalysed by UDP-N-acetylglucosamine--N-acetylmuramyl-(pentapeptide) pyrophosphoryl-undecaprenol N-acetylglucosamine transferase: HMPREF0946_01140.
UDP-N-acetylmuramoyl-L-alanyl-D-glutamate => UDP-N-acetylmuramoyl-L-alanyl-gamma-D-glutamyl-meso-2,6-diaminopimelate. ATP + UDP-N-acetylmuramoyl-L-alanyl-D-glutamate + meso-2,6-Diaminoheptanedioate <=> ADP + Orthophosphate + UDP-N-acetylmuramoyl-L-alanyl-gamma-D-glutamyl-meso-2,6-diaminopimelate (R02788, EC 6.3.2.13). Catalysed by UDP-N-acetylmuramoyl-L-alanyl-D-glutamate--2,6-diaminopimelate ligase: HMPREF0946_00685.
UDP-N-acetylmuramoyl-L-alanyl-gamma-D-glutamyl-meso-2,6-diaminopimelate + D-Alanyl-D-alanine => UDP-N-acetylmuramoyl-L-alanyl-D-glutamyl-6-carboxy-L-lysyl-D-alanyl-D-alanine. ATP + UDP-N-acetylmuramoyl-L-alanyl-gamma-D-glutamyl-meso-2,6-diaminopimelate + D-Alanyl-D-alanine <=> ADP + Orthophosphate + UDP-N-acetylmuramoyl-L-alanyl-D-glutamyl-6-carboxy-L-lysyl-D-alanyl-D-alanine (R04617, EC 6.3.2.10). Catalysed by UDP-N-acetylmuramoyl-tripeptide--D-alanyl-D-alanine ligase: HMPREF0946_01143.
UDP-N-acetylmuramoyl-L-alanyl-D-glutamyl-6-carboxy-L-lysyl-D-alanyl-D-alanine + di-trans,poly-cis-Undecaprenyl phosphate => Undecaprenyl-diphospho-N-acetylmuramoyl-L-alanyl-D-glutamyl-meso-2,6-diaminopimeloyl-D-alanyl-D-alanine. UDP-N-acetylmuramoyl-L-alanyl-D-glutamyl-6-carboxy-L-lysyl-D-alanyl-D-alanine + di-trans,poly-cis-Undecaprenyl phosphate <=> UMP + Undecaprenyl-diphospho-N-acetylmuramoyl-L-alanyl-D-glutamyl-meso-2,6-diaminopimeloyl-D-alanyl-D-alanine (R05630, EC 2.7.8.13). Catalysed by phospho-N-acetylmuramoyl-pentapeptide-transferase: HMPREF0946_01142.
Undecaprenyl-diphospho-N-acetylmuramoyl-L-alanyl-D-glutamyl-meso-2,6-diaminopimeloyl-D-alanyl-D-alanine => Undecaprenyl-diphospho-N-acetylmuramoyl-(N-acetylglucosamine)-L-alanyl-D-glutamyl-meso-2,6-diaminopimeloyl-D-alanyl-D-alanine. Undecaprenyl-diphospho-N-acetylmuramoyl-L-alanyl-D-glutamyl-meso-2,6-diaminopimeloyl-D-alanyl-D-alanine + UDP-N-acetyl-alpha-D-glucosamine <=> Undecaprenyl-diphospho-N-acetylmuramoyl-(N-acetylglucosamine)-L-alanyl-D-glutamyl-meso-2,6-diaminopimeloyl-D-alanyl-D-alanine + UDP (R05032, EC 2.4.1.227). Catalysed by UDP-N-acetylglucosamine--N-acetylmuramyl-(pentapeptide) pyrophosphoryl-undecaprenol N-acetylglucosamine transferase: HMPREF0946_01140.
UDP-N-acetyl-3-(1-carboxyvinyl)-D-glucosamine => UDP-N-acetylmuramate. UDP-N-acetylmuramate + NADP+ <=> UDP-N-acetyl-3-(1-carboxyvinyl)-D-glucosamine + NADPH + H+ (R03192, EC 1.3.1.98). Catalysed by UDP-N-acetylmuramate dehydrogenase: HMPREF0946_01138.
D-Alanine <=> D-Alanyl-D-alanine. ATP + 2 D-Alanine <=> ADP + Orthophosphate + D-Alanyl-D-alanine (R01150, EC 6.3.2.4). Catalysed by D-alanine-D-alanine ligase: HMPREF0946_01137.
trans,trans-Farnesyl diphosphate => di-trans,poly-cis-Undecaprenyl diphosphate. trans,trans-Farnesyl diphosphate + 8 Isopentenyl diphosphate <=> di-trans,poly-cis-Undecaprenyl diphosphate + 8 Diphosphate (R06447, EC 2.5.1.31). Catalysed by undecaprenyl diphosphate synthase: HMPREF0946_00785.
di-trans,poly-cis-Undecaprenyl diphosphate => di-trans,poly-cis-Undecaprenyl phosphate. di-trans,poly-cis-Undecaprenyl diphosphate + H2O <=> di-trans,poly-cis-Undecaprenyl phosphate + Orthophosphate (R05627, EC 3.6.1.27). Catalysed by undecaprenyl-diphosphatase: HMPREF0946_01298.

Other genes on the map
HMPREF0946_00074: 1A family penicillin-binding protein [K05366; EC 2.4.99.28, 3.4.16.4]
HMPREF0946_00113: penicillin-binding protein 1C [K05367; EC 2.4.99.28]
HMPREF0946_00668: penicillin-binding protein 2 [K05515; EC 3.4.16.4]
HMPREF0946_00602: hypothetical protein [K03587; EC 3.4.16.4]
HMPREF0946_01917: hypothetical protein [K07258; EC 3.4.16.4]

Name of this pathway: Peptidoglycan biosynthesis - Fusobacterium vincentii 3_1_36A2
KEGG pathway fnc00550
Class: Metabolism > Glycan biosynthesis and metabolism
